# 24 > 2 > 21 > 1

Organism: Solanum tuberosum
Source: MapMan bin assignment (Mercator4 v7, UniTato)

Genes assigned to this bin (5):
Soltu.DM.08G029690, LOC102580634, Soltu.DM.10G015540, Sotub08g009350, Soltu.DM.06G027040

Identifier: 24.2.21.1
Parent bin: 24 > 2 > 21
